Aromatic amino acid biosynthesis in Polaromonas JS666

Genome GCF_000013865.1 (Betaproteobacteria); 17 of 23 orthologous groups present.

- AroG1, 3-deoxy-D-arabino-heptulosonate 7-phosphate (DAHP) synthase (COG0722; EC 2.5.1.54): BPRO_RS05405 (WP_011482048.1, 377 aa), BPRO_RS10240 (WP_011482986.1, 356 aa)
- AroB, 3-dehydroquinate synthetase (COG0337; EC 4.2.3.4): BPRO_RS03860 (WP_041388327.1, 371 aa)
- AroQ, 3-dehydroquinate dehydratase (COG0757; EC 4.2.1.10): BPRO_RS22495 (WP_011485371.1, 149 aa)
- AroE, Shikimate 5-dehydrogenase (COG0169; EC 1.1.1.25): BPRO_RS05370 (WP_011482041.1, 286 aa), BPRO_RS09195 (WP_011482779.1, 325 aa), BPRO_RS22485 (WP_011485369.1, 277 aa), BPRO_RS22525 (WP_232291585.1, 251 aa)
- AroK, Shikimate kinase (COG0703; EC 2.7.1.71): BPRO_RS03855 (WP_011481745.1, 174 aa), BPRO_RS08100 (WP_011482562.1, 332 aa)
- AroA, 5-enolpyruvylshikimate-3-phosphate synthase (COG0128; EC 2.5.1.19): BPRO_RS08910 (WP_011482725.1, 668 aa)
- AroC, Chorismate synthase (COG0082; EC 4.2.3.5): BPRO_RS09170 (WP_011482774.1, 365 aa)
- PheA, Chorismate mutase (COG1605; EC 5.4.99.5): BPRO_RS08920 (WP_011482727.1, 360 aa), BPRO_RS22300 (WP_011485331.1, 105 aa)
- PheA2, Prephenate dehydratase (COG0077; EC 4.2.1.51): BPRO_RS08920 (WP_011482727.1, 360 aa), BPRO_RS28395 (WP_081430478.1, 309 aa)
- TyrA, Prephenate dehydrogenase (COG0287; EC 1.3.1.12): BPRO_RS00440 (WP_011481064.1, 276 aa), BPRO_RS08915 (WP_011482726.1, 292 aa)
- TrpE, Anthranilate/para-aminobenzoate synthases component I (COG0147): BPRO_RS04455 (WP_011481862.1, 594 aa), BPRO_RS22305 (WP_011485332.1, 526 aa)
- PabA, Anthranilate/para-aminobenzoate synthase component II (glutamine amidotransferase) (COG0512): BPRO_RS22295 (WP_011485330.1, 190 aa)
- TrpD, Anthranilate phosphoribosyltransferase glycosyltransferase domain (COG0547; EC 2.4.2.18): BPRO_RS16400 (WP_011484189.1, 301 aa), BPRO_RS22280 (WP_011485327.1, 347 aa)
- TrpF, Phosphoribosylanthranilate isomerase (COG0135; EC 5.3.1.24): BPRO_RS18040 (WP_011484514.1, 247 aa)
- TrpC, Indole-3-glycerol phosphate synthase (COG0134; EC 4.1.1.48): BPRO_RS22275 (WP_011485326.1, 264 aa)
- TrpA, Tryptophan synthase alpha chain (COG0159; EC 4.2.1.20): BPRO_RS18050 (WP_011484516.1, 272 aa)
- TrpB, Tryptophan synthase beta chain (COG0133; EC 4.2.1.20): BPRO_RS18045 (WP_011484515.1, 447 aa)
Not found in this genome: AroGA (COG2876), AroG2 (COG3200), AroD (COG0710), AroK2 (COG1685), AroH (COG4401), TrpB2 (COG1350)
